Organism: Taeniopygia guttata. Proteins placed by automatic annotation (unreviewed entries).

Sub-pathway: tetrahydrobiopterin from 7,8-dihydroneopterin triphosphate
Step 1 of 3: 6-pyruvoyltetrahydropterin synthase (EC 4.2.3.12). Genes: B5G4P7, PTS (H0YPU6)
  7,8-dihydroneopterin 3'-triphosphate = 6-pyruvoyl-5,6,7,8-tetrahydropterin + triphosphate + H(+) [RHEA:22048]

Not placed at a step:
Other members. Genes: PTS (A0A674GQS7)

Pathway: tetrahydrobiopterin biosynthesis (cofactor biosynthesis) in Taeniopygia guttata.
